Organism: Legionella longbeachae NSW150. Proteins placed by automatic annotation (unreviewed entries).

Sub-pathway: GDP-alpha-D-mannose from alpha-D-mannose 1-phosphate (GTP route)
Step 1 of 1: mannose-1-phosphate guanylyltransferase (EC 2.7.7.13). Genes: cpsB (LLO_3148, D3HMB2), cpsB (LLO_0199, D3HNR4)
  alpha-D-mannose 1-phosphate + GTP + H(+) = GDP-alpha-D-mannose + diphosphate [RHEA:15229]

Pathway: GDP-alpha-D-mannose biosynthesis (nucleotide-sugar biosynthesis) in Legionella longbeachae NSW150.
